Lanosterol biosynthesis in Daphoenositta chrysoptera

Class: Terpene metabolism. Proteins placed by automatic annotation (unreviewed entries).

Sub-pathway: lanosterol from farnesyl diphosphate
Step 1 of 3: squalene synthase (EC 2.5.1.21). Genes: Fdft1 (DAPCHR_R03544, A0A7K6FY70)
  2 (2E,6E)-farnesyl diphosphate + NADPH + H(+) = squalene + 2 diphosphate + NADP(+) [RHEA:32295]
  2 (2E,6E)-farnesyl diphosphate + NADH + H(+) = squalene + 2 diphosphate + NAD(+) [RHEA:32299]
  presqualene diphosphate + NADH + H(+) = squalene + diphosphate + NAD(+) [RHEA:22228]
  presqualene diphosphate + NADPH + H(+) = squalene + diphosphate + NADP(+) [RHEA:22232]
  2 (2E,6E)-farnesyl diphosphate = presqualene diphosphate + diphosphate [RHEA:22672]
Step 2 of 3: squalene monooxygenase (EC 1.14.14.17). Genes: Sqle (DAPCHR_R14036, A0A7K6F4L2)
  squalene + reduced [NADPH--hemoprotein reductase] + O2 = (S)-2,3-epoxysqualene + oxidized [NADPH--hemoprotein reductase] + H2O + H(+) [RHEA:25282]
